Organism: Hordeum vulgare
Source: MapMan bin assignment (PLAZA 5.0)

Genes assigned to this bin (1):
- Horvu_MOREX_1H01G448400

MapMan bin: Cell cycle organisation > DNA replication > preinitiation > MCM replicative DNA helicase complex > component MCM3
Identifier: 13.2.1.2.2
Parent bin: Cell cycle organisation > DNA replication > preinitiation > MCM replicative DNA helicase complex
